MapMan bin: RNA processing > organelle machinery > RNA modification > C-to-U RNA editing > PPR-type RNA editing factor activities > RNA editing factor (REME2/PGL1)
Species: Trochodendron aralioides
Database: MapMan bin assignment (PLAZA 5.0)
Identifier: 16.11.3.3.4.24
Parent bin: RNA processing > organelle machinery > RNA modification > C-to-U RNA editing > PPR-type RNA editing factor activities

Genes assigned to this bin (2):
- TAR365G1054
- TAR365G0997
